Path2Models BMID000000141823: Fluorobenzoate degradation
Organism: Uncinocarpus reesii (strain UAMH 1704)
2 reactions and 3 genes.
The model assigns no subsystems; reactions are grouped by the KEGG pathway of their KEGG reaction, so a group may be only a fragment of its pathway. Arrows are two-way because the pipeline did not curate directions.

1. 4-fluorocatechol:oxygen 1,2-oxidoreductase, EC 1.13.11.1
   2 H(+) + 3-Fluoro-cis,cis-muconate <-> dioxygen + 4-Fluorocatechol  (intracellular)
   Genes: UREG_01227

2. 4-fluoromuconolactone lactonohydrolase, EC 3.1.1.45
   H2O + 4-Fluoromuconolactone <-> 2 H(+) + maleylacetate + fluoride  (intracellular)
   Genes: UREG_03246 or UREG_06164

Genes: UREG_01227, UREG_03246, UREG_06164